Organism: Cudoniella acicularis. Proteins placed by automatic annotation (unreviewed entries).

Sub-pathway: D-ribose 5-phosphate from beta-D-ribopyranose
Step 2 of 2: ribokinase (EC 2.7.1.15). Genes: G7Y89_g11757 (A0A8H4RCJ7), G7Y89_g9260 (A0A8H4W227)
  D-ribose + ATP = D-ribose 5-phosphate + ADP + H(+) [RHEA:13697]

Pathway: D-ribose degradation (carbohydrate metabolism) in Cudoniella acicularis.
